methylsalicylate degradation in Globisporangium ultimum
Subsystem of 16bestgem Pythium ultimum, a genome-scale metabolic model of Globisporangium ultimum. It holds 4 reactions and 5 genes.

1. 4-methylsalicylate hydroxylase
   4-methylsalicylate + dioxygen + NADH + 2 H+ -> 4-methylcatechol + CO2 + H2O + NAD+  (cytosol)
   Genes: PYU1_T008270 and PYU1_T008269

2. 5-methylsalicylate hydroxylase
   5-methylsalicylate + dioxygen + NADH + 2 H+ -> 4-methylcatechol + CO2 + H2O + NAD+  (cytosol)
   Genes: PYU1_T008270 and PYU1_T008269

3. acibenzolar-S-methyl esterase
   acibenzolar-S-methyl + H2O -> acibenzolar + methanol  (cytosol)
   Genes: (PYU1_T003515) or (PYU1_T003153 and PYU1_T003154)

4. RXNQT-4366
   methylsalicylate + H2O -> H+ + salicylate + methanol  (cytosol)
   Genes: (PYU1_T003515) or (PYU1_T003153 and PYU1_T003154)

Genes: PYU1_T008270, PYU1_T008269, PYU1_T003515, PYU1_T003153, PYU1_T003154